Quorum sensing - Acidisarcina polymorpha
KEGG pathway abas02024
Organism: Acidisarcina polymorpha (Prokaryotes > Bacteria > Acidobacteriota > Acidisarcina)
Genes are placed on KEGG's reference pathway by orthology. The organism may not use every step.
Class: Cellular Processes > Cellular community - prokaryotes

[Genes]
  ACPOL_6890: RNA-binding protein Hfq [K03666]
  ACPOL_2038: RNA-binding protein Hfq [K03666]
  ACPOL_5262: Anthranilate synthase, aminase component [K01657; EC 4.1.3.27]
  ACPOL_1011: putative glucosyltransferase [K18101; EC 2.4.1.-]
  ACPOL_5482: UDP-glucose:sterol glucosyltransferase [K18101; EC 2.4.1.-]
  ACPOL_3654: dTDP-rhamnosyl transferase RfbF [K12990; EC 2.4.1.-]
  ACPOL_3655: dTDP-rhamnosyl transferase RfbF [K12990; EC 2.4.1.-]
  ACPOL_0981: Phenazine biosynthesis protein PhzF like [K06998; EC 5.3.3.17]
  ACPOL_1900: DNA-binding response regulator KdpE [K07667]
  ACPOL_5929: sensor histidine kinase [K07667]
  ACPOL_3776: Amino acid permease [K20265]
  ACPOL_0007: amino acid permease-associated region [K20265]
  ACPOL_7253: Conjugative transfer protein TrbB [K20527; EC 7.4.2.8]
  ACPOL_7252: IncP-type conjugative transfer protein TrbC [K20528]
  ACPOL_7251: Conjugative transfer protein TrbD [K20529]
  ACPOL_7250: Conjugative transfer protein TrbE [K20530; EC 7.4.2.8]
  ACPOL_6165: IncF plasmid conjugative transfer pilus assembly protein TraC [K20530; EC 7.4.2.8]
  ACPOL_7249: Conjugative transfer protein TrbJ [K20266]
  ACPOL_0501: hypothetical protein [K20266]
  ACPOL_7247: Conjugative transfer protein TrbL [K07344]
  ACPOL_7246: Conjugative transfer protein TrbF [K20531]
  ACPOL_7245: Conjugative transfer protein TrbG [K20532]
  ACPOL_7244: Conjugative transfer protein TrbI [K20533]
  ACPOL_6767: Conjugative transfer protein TrbI [K20533]
  ACPOL_4565: Conjugative transfer protein TrbI [K20533]
  ACPOL_4709: Conjugative transfer protein TrbI [K20533]
  ACPOL_6245: Leucine-, isoleucine-, valine-, threonine-, and alanine-binding protein [K01999]
  ACPOL_5612: Long-chain-fatty-acid--CoA ligase [K01897; EC 6.2.1.3]
  ACPOL_5833: Long-chain-fatty-acid--CoA ligase [K01897; EC 6.2.1.3]
  ACPOL_7166: transcriptional regulator, Crp/Fnr family [K10914]
  ACPOL_4194: hypothetical protein [K10914]
  ACPOL_2655: transcriptional regulator, Crp/Fnr family [K10914]
  ACPOL_6794: transcriptional regulator, Crp/Fnr family [K10914]
  ACPOL_6862: transcriptional regulator, Crp/Fnr family [K10914]
  ACPOL_6881: transcriptional regulator, Crp/Fnr family [K10914]
  ACPOL_5222: transcriptional regulator, Crp/Fnr family [K10914]
  ACPOL_6957: transcriptional regulator, Crp/Fnr family [K10914]
  ACPOL_5381: transcriptional regulator, Crp/Fnr family [K10914]
  ACPOL_0430: transcriptional regulator, Crp/Fnr family [K10914]
  ACPOL_4527: transcriptional regulator, Crp/Fnr family [K10914]
  ACPOL_7102: transcriptional regulator, Crp/Fnr family [K10914]
  ACPOL_4673: transcriptional regulator, Crp/Fnr family [K10914]
  ACPOL_3044: transcriptional regulator, Crp/Fnr family [K10914]
  ACPOL_4015: GTP cyclohydrolase II [K01497; EC 3.5.4.25]
  ACPOL_4435: Diaminohydroxyphosphoribosylaminopyrimidine deaminase [K11752; EC 3.5.4.26, 1.1.1.193]
  ACPOL_1519: Integral membrane protein [K09936]
  ACPOL_2597: hypothetical protein [K09936]
  ACPOL_3314: RND efflux system, outer membrane lipoprotein, NodT family [K18139]
  ACPOL_4962: Outer membrane protein [K18139]
  ACPOL_5808: Oligopeptide ABC transporter, periplasmic oligopeptide-binding protein OppA [K02035]
  ACPOL_5120: Oligopeptide transport system permease protein OppB [K02033]
  ACPOL_2157: Dipeptide transport system permease protein DppC [K02034]
  ACPOL_1672: Dipeptide transport ATP-binding protein DppD [K02031]
  ACPOL_2283: Oligopeptide transport ATP-binding protein OppF [K02032]
  ACPOL_1490: Tagatose 1,6-bisphosphate aldolase [K01635; EC 4.1.2.40]
  ACPOL_2057: Inner membrane protein translocase component YidC, long form [K03217]
  ACPOL_1472: Preprotein translocase subunit SecE [K03073]
  ACPOL_0031: Preprotein translocase subunit SecG [K03075]
  ACPOL_4940: Preprotein translocase secY subunit [K03076]
  ACPOL_2302: Preprotein translocase subunit YajC [K03210]
  ACPOL_0075: Protein export cytoplasm protein SecA ATPase RNA helicase [K03070; EC 7.4.2.8]
  ACPOL_4436: hypothetical protein [K03110]
  ACPOL_4477: Signal recognition particle, subunit Ffh SRP54 [K03106; EC 3.6.5.4]
  ACPOL_4430: Acid phosphatase [K01114; EC 3.1.4.3]
  ACPOL_2082: Acid phosphatase [K01114; EC 3.1.4.3]
  ACPOL_3543: Phospholipase C 4 precursor [K01114; EC 3.1.4.3]
